External stimuli response > light > red/far red light > substrate adaptor of phytochrome signalling SCF ubiquitin ligase (AFR)
Coffea canephora, MapMan bin assignment (PLAZA 5.0)

Identifier: 26.1.1.5
Parent bin: External stimuli response > light > red/far red light

Genes assigned to this bin (1):
- Cc00_g01110
